EMBL GEMs Vibrio nigripulchritudo SFn1, a genome-scale metabolic model of Vibrio nigripulchritudo SFn1: subsystems with one or two reactions
The model file names no subsystems; reactions are grouped by the subsystem or pathway that their identifiers have in BiGG, VMH, KEGG or MetaCyc, so a group may be only a fragment of its pathway.

Benzoate degradation
1. 3-oxoadipyl-CoA thiolase, EC 2.3.1.174
   CoA + 3-Oxoadipyl-CoA → Acetyl-CoA + Succinyl-CoA  (cytosol)
   Genes: WP_022550337.1

Urea cycle and metabolism of amino groups
1. 4-Aminobutyraldehyde:NAD+ oxidoreductase, EC 1.2.1.3
   4-Aminobutanal + H2O + NADP+ → 4-Aminobutanoate + 2 H+ + NADPH  (cytosol)
   Genes: WP_004400395.1

Fatty Acid Degradation
1. Acyl-CoA dehydrogenase (butanoyl-CoA), EC 1.3.99.2
   Crotonoyl-CoA + H+ + NADH → Butanoyl-CoA + NAD+  (cytosol)
   Genes: WP_022550113.1 or WP_022560894.1 or QMG91_RS27265
2. Acyl-CoA dehydrogenase (hexanoyl-CoA), EC 1.3.1.44
   H+ + Trans-Hex-2-enoyl-CoA + NADH → Hexanoyl-CoA (n-C6:0CoA) + NAD+  (cytosol)
   Genes: WP_022550113.1 or WP_022551265.1 or WP_022560894.1 or QMG91_RS27265

Propanoate metabolism
1. Acetyl-CoA synthase (propionate), EC 6.2.1.17
   ATP + CoA + Propionate (n-C3:0) → AMP + Propanoyl-CoA + Diphosphate  (cytosol)
   Genes: WP_022550797.1 or WP_022561589.1
2. (S)-Methylmalonate semialdehyde:NAD+ oxidoreductase (CoA-propanoylating), EC 1.2.1.27
   CoA + NAD+ + (S)-Methylmalonate semialdehyde → CO2 + NADH + Propanoyl-CoA  (cytosol)
   Genes: WP_022550114.1 or WP_022550998.1 or WP_022551032.1

IMP Biosynthesis
1. Phosphoribosylaminoimidazole carboxylase, EC 4.1.1.21
   5-amino-1-(5-phospho-D-ribosyl)imidazole + CO2 ⇌ 5-amino-1-(5-phospho-D-ribosyl)imidazole-4-carboxylate + H+  (cytosol)
   Genes: WP_004406473.1 and WP_022552142.1

1 2 Propanediol Catabolism
1. Alcohol dehydrogenase Propanal, EC 1.1.1.202
   H+ + NADH + Propanal ⇌ NAD+ + 1-Propanol  (cytosol)

Redox Metabolism
1. Aldehyde dehydrogenase  formaldehyde  NAD, EC 1.2.1.46
   Formaldehyde + H2O + NAD+ → Formate + 2 H+ + NADH  (cytosol)
   Genes: WP_022550414.1 or WP_049542246.1
2. Formyl coa hydrolase, EC 3.1.2.10
   Formyl-CoA + H2O → CoA + Formate + H+  (cytosol)

Sulfur metabolism
1. Aminoacetaldehyde oxidation
   Aminoacetaldehyde + H2O + NAD+ → Glycine + 2 H+ + NADH  (cytosol)
   Genes: WP_004400395.1
2. Sulfite reductase (NADPH2), EC 1.8.1.2
   5 H+ + 3 NADPH + Sulfite → 3 H2O + Hydrogen sulfide + 3 NADP+  (cytosol)
   Genes: cysI and WP_038199315.1

Urea cycle/amino group metabolism
1. Arginase, EC 3.5.3.1
   L-Arginine + H2O → Ornithine + Urea  (cytosol)

Glycine, serine and threonine metabolism
1. Betaine-aldehyde dehydrogenase, EC 1.2.1.8
   Betaine aldehyde + H2O + NAD+ → Glycine betaine + 2 H+ + NADH  (cytosol)
   Genes: WP_022550123.1 or WP_051743503.1

Alternate Carbon and Nitrogen source, Amines and Polyamines Metabolism
1. Betaine-aldehyde dehydrogenase, EC 1.2.1.8
   Betaine aldehyde + H2O + NADP+ → Glycine betaine + 2 H+ + NADPH  (cytosol)
   Genes: WP_022550123.1 or WP_051743503.1
2. CHOLINE-SULFATASE-RXN, EC 3.1.6.6
   H2O + Choline sulfate → Choline + H+ + Sulfate  (cytosol)
   Genes: WP_022561106.1

Starch and sucrose metabolism
1. Beta-glucoside kinase
   ATP + H2O + Cellobiose → ADP + D-Glucose 6-phosphate + D-Glucose + H+  (cytosol)
2. Alpha glucosidase, EC 3.2.1.20
   H2O + Maltose → 2 D-Glucose  (cytosol)
   Genes: WP_022550298.1

Butanoate metabolism
1. R R  butanediol dehydrogenase, EC 1.1.1.4
   NAD+ + R R 2 3 Butanediol ⇌ H+ + NADH + R Acetoin  (cytosol)
   Genes: WP_022549788.1 or WP_022560861.1
2. HCO3 equilibration reaction, EC 4.2.1.1
   CO2 + H2O ⇌ H+ + Bicarbonate  (cytosol)
   Genes: can (can also be spontaneous)

Cellulose Metabolism
1. Cellobiose phosphorylase, EC 2.4.1.20
   Phosphate + Cellobiose ⇌ D-Glucose 1-phosphate + D-Glucose  (cytosol)
   Genes: WP_022551481.1

Other Amino Acid Metabolism
1. Choline dehydrogenase, EC 1.1.1.1
   Choline + NAD+ → Betaine aldehyde + H+ + NADH  (cytosol)
   Genes: WP_004402150.1 or WP_022551995.1 or WP_022560867.1 or WP_022561227.1

Other function
1. Choline dehydrogenase  FAD dependent, EC 1.1.99.1
   Choline + FAD → Betaine aldehyde + FADH2  (cytosol)
   Genes: WP_022550413.1

Nucleotide Metabolism
1. CMP deaminase, EC 3.5.4.12
   CMP + H+ + H2O → Ammonium + UMP  (cytosol)
   Genes: QMG91_RS24950
2. 5-Methylcytosine aminohydrolase, EC 3.5.4.1
   H+ + H2O + 5-Methylcytosine ⇌ Ammonium + Thymine  (cytosol)
   Genes: tadA

Nucleotides
1. Adenylate kinase
   CMP + CTP ⇌ 2 CDP  (cytosol)
   Genes: WP_004400512.1
2. Adenylate kinase
   CTP + DCMP ⇌ CDP + DCDP  (cytosol)
   Genes: WP_004400512.1

Pyrimidine metabolism
1. DCMP deaminase, EC 3.5.4.12
   DCMP + H+ + H2O ⇌ DUMP + Ammonium  (cytosol)
   Genes: QMG91_RS24950

UTP/CTP de novo Synthesis
1. DHORD3, EC 1.3.3.1
   (S)-Dihydroorotate + Menaquinone 6 ⇌ Orotate + Menaquinol 6  (cytosol)
   Genes: WP_022550404.1

Riboflavin metabolism
1. GTP cyclohydrolase II
   GTP + 3 H2O → Formate + 2 H+ + Diphosphate + 2 5 Diamino 6 hydroxy 4 5 phosphoribosylamino pyrimidine  (cytosol)
   Genes: QMG91_RS07140 or ribBA
2. Diaminohydroxyphosphoribosylaminopyrimidine deaminase
   H+ + H2O + 2 5 Diamino 6 hydroxy 4 5 phosphoribosylamino pyrimidine → 5-Amino-6-(5'-phosphoribosylamino)uracil + Ammonium  (cytosol)
   Genes: WP_022560931.1

Tetrahydrobiopterin
1. 6,7-dihydropteridine reductase, EC 1.5.1.34
   H+ + NADH + 6,7-Dihydrobiopterin → NAD+ + Tetrahydrobiopterin  (cytosol)

Pyrimidine catabolism
1. Dihydrouracil dehydrogenase (NADP), EC 1.3.1.2
   5,6-dihydrouracil + NADP+ ⇌ H+ + NADPH + Uracil  (cytosol)
   Genes: WP_022551216.1

Fatty acid activation
1. Fatty acid  CoA ligase  hexadecanoate, EC 6.2.1.3
   ATP + CoA + Hexadecanoate (n-C16:0) → AMP + Palmitoyl-CoA (n-C16:0CoA) + Diphosphate  (cytosol)
   Genes: WP_022549816.1 or WP_038199881.1

Fructose and mannose metabolism
1. D Fructose 1 phosphate D glyceraldehyde 3 phosphate lyase, EC 4.1.2.13
   D-Fructose 1-phosphate ⇌ Dihydroxyacetone phosphate + D-Glyceraldehyde  (cytosol)
   Genes: WP_004404126.1 or WP_022549792.1
2. D sorbitol dehydrogenase  D fructose producing, EC 1.1.1.15
   NAD+ + D-Sorbitol → D-Fructose + H+ + NADH  (cytosol)
   Genes: WP_022549798.1 or WP_022561118.1

Methane metabolism
1. Formate dehydrogenase, EC 1.2.1.2
   Formate + NAD+ → CO2 + NADH  (cytosol)
   Genes: (WP_022550708.1 and WP_022550714.1) or (WP_022552070.1 and WP_080761120.1)

Phosphate and sulfur
1. FMN dependent monooxygenase  taurine
   O2 + Taurine + Flavin mononucleotide reduced → FMN + H+ + H2O + Sulfite + Aminoacetaldehyde  (cytosol)
2. Sulfite reductase  NADPH2, EC 1.8.1.2
   4 H+ + 3 NADPH + Sulfite → 3 H2O + Hydrogen sulfide + 3 NADP+  (cytosol)
   Genes: WP_022560567.1

Iron uptake and metabolism
1. Flavodoxin reductase (NADPH)
   2 Flavodoxin semi oxidized + NADPH → 2 Flavodoxin reduced + H+ + NADP+  (cytosol)
   Genes: (WP_022549679.1 and WP_022560919.1) or (WP_022551332.1 and WP_022560919.1)

Membrane bioenergetics
1. FMN reductase  NADPH dependent
   FMN + H+ + NADPH → NADP+ + Flavin mononucleotide reduced  (cytosol)
   Genes: WP_022560584.1

Galactose metabolism
1. Beta-glucuronidase (tryptophanyl)
   H2O + Tryptophanyl-beta-D-glucuronide → D-Glucuronate + H+ + L-Tryptophan  (cytosol)
2. Glucuronosyltransferase (tryptophanyl)
   L-Tryptophan + UDP-D-glucuronate ⇌ UDP + Tryptophanyl-beta-D-glucuronide  (cytosol)

Glyoxylate and dicarboxylate metabolism
1. Glyoxylate oxidase
   Glyoxylate + H2O + NAD+ → 2 H+ + NADH + Oxalate  (cytosol)
   Genes: WP_004400395.1 or WP_022550414.1 or WP_049542246.1

Calvin cycle/Pentose phosphate pathway
1. Glyoxalase I; Ni-dependent, EC 4.4.1.5
   (R)-S-Lactoylglutathione ⇌ Reduced glutathione + Methylglyoxal  (cytosol)
   Genes: gloA

Glutathione metabolism
1. Glutathione hydralase (periplasmic), EC 3.4.19, 3.4.19.13
   Reduced glutathione + H2O → Cys-Gly + L-Glutamate  (cytosol)
   Genes: WP_022562030.1

Putative Transporters
1. 3-(3-hydroxyphenyl)propionate transport via proton symport, reversible
   3-(3-hydroxy-phenyl)propionate [extracellular space] + H+ [extracellular space] ⇌ 3-(3-hydroxy-phenyl)propionate [cytosol] + H+ [cytosol]
2. 3-phenylpropionate transport via proton symport, reversible
   H+ [extracellular space] + Phenylpropanoate [extracellular space] ⇌ H+ [cytosol] + Phenylpropanoate [cytosol]

Fatty acid elongation
1. B-ketoacyl synthetase (palmitate, n-C16:0), EC 2.3.1.85
   Acetyl-CoA + 20 H+ + 7 Malonyl-CoA + 14 NADPH → 7 CO2 + 8 CoA + 6 H2O + Hexadecanoate (n-C16:0) + 14 NADP+  (cytosol)
   Genes: WP_022550276.1 and WP_022561423.1

Polyprenyl Metabolism
1. 2C-methyl-D-erythritol 2,4 cyclodiphosphate dehydratase
   2-C-methyl-D-erythritol 2,4-cyclodiphosphate + H+ → 1-hydroxy-2-methyl-2-(E)-butenyl 4-diphosphate + H2O  (cytosol)
   Genes: ispG

Inositol phosphate metabolism
1. Myo Inositol 1 phosphate synthase, EC 5.5.1.4
   D-Glucose 6-phosphate → 1D-myo-Inositol 1-phosphate  (cytosol)
   Genes: QMG91_RS00375

Inositol Metabolism
1. Methylmalonate-semialdehyde dehydrogenase (malonic semialdehyde), EC 1.2.1.27
   CoA + Malonate semialdehyde + NAD+ → Acetyl-CoA + CO2 + NADH  (cytosol)
   Genes: WP_022551032.1

Other
1. Ammomnium proton dissociation
   H+ + Ammonia ⇌ Ammonium  (cytosol)
   Genes: none (spontaneous)

Biomass and maintenance functions
1. Nucleoside-triphosphatase (ATP), EC 3.6.4.9
   ATP + H2O → ADP + H+ + Phosphate  (cytosol)
   Genes: WP_022551461.1 or WP_022551739.1 or WP_022594496.1
2. ATP maintenance requirement, EC 3.6.1.15, 3.6.1.3, 3.6.1.5
   ATP + H2O → ADP + H+ + Phosphate  (cytosol)
   Genes: none (spontaneous)

Nitrite metabolism
1. NTRARz
   Nitrate + Reduced thioredoxin → H2O + Nitrite + Oxidized thioredoxin  (cytosol)
   Genes: WP_022549744.1

Aromatic Acid Breakdown
1. Phenylacetic acid transport via outer membrane porin
   Phenylacetic acid [extracellular space] ⇌ Phenylacetic acid [periplasm]
   Genes: WP_004399595.1 or WP_004401945.1 or WP_022550574.1 or WP_038199762.1

Homogentisate Pathway
1. L-Phenylalanine,tetrahydrobiopterin:oxygen oxidoreductase (4-hydroxylating) Phenylalanine, tyrosine and tryptophan biosynthesis EC:1.14.16.1
   O2 + L-Phenylalanine + Tetrahydrobiopterin → H2O + L-Tyrosine + 6,7-Dihydrobiopterin  (cytosol)
   Genes: WP_022561492.1

Respiration
1. Polyphosphate kinase
   ATP + Diphosphate → ADP + Inorganic triphosphate  (cytosol)
   Genes: WP_022549738.1 or WP_038200014.1
2. Polyphosphate kinase
   ATP + Phosphate → ADP + Diphosphate  (cytosol)
   Genes: WP_022549738.1 or WP_038200014.1

Vitamin B6 metabolism
1. Pyridoxine oxidase, EC 1.4.3.5
   O2 + Pyridoxine → Hydrogen peroxide + Pyridoxal  (cytosol)
   Genes: WP_022561585.1

Pentose and glucuronate interconversions
1. RBK Dr, EC 2.7.1.16, 2.7.1.47
   ATP + D-Ribulose → ADP + H+ + D-Ribulose 5-phosphate  (cytosol)
   Genes: WP_022561898.1 or WP_049544672.1

Secondary transporters
1. D sorbitol transport in via proton symport
   H+ [extracellular space] + D-Sorbitol [extracellular space] → H+ [cytosol] + D-Sorbitol [cytosol]

Alanine, aspartate and glutamate metabolism
1. Serine-pyruvate aminotransferase, EC 2.6.1.51
   Pyruvate + L-Serine ⇌ L-Alanine + Hydroxypyruvate  (cytosol)
   Genes: WP_022551632.1

Oxidoreduction of electron transfer metabolites
1. Succinyl-coA reductase (NADPH), EC 1.2.1.76
   H+ + NADPH + Succinyl-CoA ⇌ CoA + NADP+ + Succinic semialdehyde  (cytosol)
   Genes: WP_022561139.1

SUCC transport
1. Succinate transport via ABC system
   ATP [cytosol] + H2O [cytosol] + Succinate [extracellular space] → ADP [cytosol] + H+ [cytosol] + Phosphate [cytosol] + Succinate [cytosol]
   Genes: QMG91_RS03670

Lipopolysaccharide biosynthesis
1. DTDP-4-dehydrorhamnose reductase, EC 1.1.1.133
   DTDP-L-rhamnose + NADP+ ⇌ DTDP-4-dehydro-6-deoxy-L-mannose + H+ + NADPH  (cytosol)
   Genes: WP_022552014.1

Cofactor and Prosthetic Group Metabolism
1. Hydrogen peroxide reductase (thioredoxin), EC 1.11.1.16
   Hydrogen peroxide + Reduced thioredoxin → 2 H2O + Oxidized thioredoxin  (cytosol)
   Genes: (trxA and bcp) or (bcp and WP_022561416.1)

Thiamine metabolism
1. Thiaminase, EC 3.5.99.2
   H2O + Thiamin → 4-Amino-5-hydroxymethyl-2-methylpyrimidine + 4-Methyl-5-(2-hydroxyethyl)-thiazole + H+  (cytosol)
   Genes: WP_022550437.1

Tryptophan metabolism
1. Tryptophan transaminase, EC 2.6.1.27
   2-Oxoglutarate + L-Tryptophan ⇌ L-Glutamate + Indolepyruvate  (cytosol)
   Genes: WP_022550350.1 or WP_022550442.1 or WP_022560998.1 or WP_022561274.1

Transport, ABC system
1. Urea transport via ABC system (periplasm)
   ATP [cytosol] + H2O [cytosol] + Urea [periplasm] → ADP [cytosol] + H+ [cytosol] + Phosphate [cytosol] + Urea [cytosol]
   Genes: WP_004405053.1 and WP_004405062.1 and WP_022561027.1 and WP_022561028.1 and WP_022561029.1

Nucleotides and nucleic acids
1. Uricase, EC 1.7.3.3
   2 H2O + O2 + Urate → Allantoin + CO2 + Hydrogen peroxide  (cytosol)
   Genes: WP_022561658.1 or WP_022561660.1